Organism: Trifolium pratense
Source: MapMan bin assignment (PLAZA 5.0)

Genes assigned to this bin (1):
- TPR.G1356

MapMan bin: Protein modification > glycosylation > N-linked glycosylation > dolichol-phosphate-glucose synthase (ALG5)
Identifier: 18.1.1.3
Parent bin: Protein modification > glycosylation > N-linked glycosylation
